# Alanine, aspartate and glutamate metabolism - Robiginitalea insularis IMCC44478
KEGG pathway ris00250
Organism: Robiginitalea insularis IMCC44478
Genes are placed on KEGG's reference pathway by orthology. The organism may not use every step.
Only part of this genome's gene assignments is listed here.
Class: Metabolism > Amino acid metabolism

[Reactions]
- L-Glutamate <=> Ammonia + 2-Oxoglutarate. L-Glutamate + NADP+ + H2O <=> 2-Oxoglutarate + Ammonia + NADPH + H+ (R00248, EC 1.4.1.4). Catalysed by glutamate dehydrogenase (NADP+): gdhA (ACT6NV_07475).
